N(7)-methylguanine-tRNA biosynthesis in Leptospira neocaledonica

Class: tRNA modification. Proteins placed by automatic annotation (unreviewed entries).

Member: tRNA (guanine(46)-N(7))-methyltransferase (EC 2.1.1.33). Genes: trmB (CH365_06830, A0A2N0A1N4)
  guanosine(46) in tRNA + S-adenosyl-L-methionine = N(7)-methylguanosine(46) in tRNA + S-adenosyl-L-homocysteine [RHEA:42708]
